Pyrimidine salvage in Kocuria rhizophila DC2201

Genome GCF_000010285.1 (Actinomycetota); 8 of 11 orthologous groups present.

- Cdd, Cytidine deaminase (COG0295; EC 3.5.4.5): KRH_RS02495 (WP_012397587.1, 145 aa), KRH_RS08790 (WP_041297399.1, 135 aa)
  (1) cytidine + H2O + H(+) = uridine + NH4(+). (2) 2'-deoxycytidine + H2O + H(+) = 2'-deoxyuridine + NH4(+)
- Upp, Uracil phosphoribosyltransferase (COG0035; EC 2.4.2.9): KRH_RS01550 (WP_012397395.1, 211 aa)
  UMP + diphosphate = 5-phospho-alpha-D-ribose 1-diphosphate + uracil
- PyrR, Uracil phosphoribosyltransferase (COG2065; EC 2.4.2.9): KRH_RS06545 (WP_012398405.1, 227 aa)
  UMP + diphosphate = 5-phospho-alpha-D-ribose 1-diphosphate + uracil
- Udk, Uridine kinase (COG0572; EC 2.7.1.48): KRH_RS01895 (WP_012397466.1, 208 aa)
  (1) uridine + ATP = UMP + ADP + H(+). (2) cytidine + ATP = CMP + ADP + H(+)
- DeoA, Thymidine phosphorylase (COG0213; EC 2.4.2.4): KRH_RS09345 (WP_012398959.1, 431 aa)
  thymidine + phosphate = 2-deoxy-alpha-D-ribose 1-phosphate + thymine
- NrdB, Ribonucleotide reductase beta subunit (COG0208; EC 1.17.4.1): KRH_RS06875 (WP_012398471.1, 326 aa)
  a 2'-deoxyribonucleoside 5'-diphosphate + [thioredoxin]-disulfide + H2O = a ribonucleoside 5'-diphosphate + [thioredoxin]-dithiol
- NrdA, Ribonucleotide reductase alpha subunit (COG0209; EC 1.17.4.1): KRH_RS05650 (WP_012398228.1, 719 aa)
  a 2'-deoxyribonucleoside 5'-diphosphate + [thioredoxin]-disulfide + H2O = a ribonucleoside 5'-diphosphate + [thioredoxin]-dithiol
- Tdk, Thymidine kinase (COG1435; EC 2.7.1.21): KRH_RS00915 (WP_012397264.1, 207 aa)
  thymidine + ATP = dTMP + ADP + H(+)
Not found in this genome: SsnA (COG0402), Udp (COG2820), URH1 (COG1957)
